One subsystem of Gut microbiome atlas model msp_1830, a genome-scale metabolic model of unclassified Muribaculaceae (metagenomic species pangenome msp_1830): 11 reactions.
The model file names no subsystems; reactions are grouped by the subsystem or pathway that their identifiers have in BiGG, VMH, KEGG or MetaCyc, so a group may be only a fragment of its pathway.

1. 2-Acetolactate pyruvate-lyase (carboxylating), EC 2.2.1.6, 4.1.3.18
   2 Pyruvate + H+ -> CO2 + ALCTT  (cytosol)

2. 2,3-Dihydroxy-3-methylbutanoate hydro-lyase, EC 4.2.1.9
   2,3-Dihydroxy-isovalerate -> H2O + 3-Methyl-2-oxobutanoate  (cytosol)

3. 5,10-Methylenetetrahydrofolate:3-methyl-2-oxobutanoate, EC 2.1.2.11
   H2O + 3-Methyl-2-oxobutanoate + 5-10-Methylenetetrahydrofolate <-> Tetrahydrofolate + 2-Dehydropantoate  (cytosol)

4. ATP:pantothenate 4'-phosphotransferase, EC 2.7.1.33, 2.7.1.34
   ATP + Pantetheine -> ADP + Phosphopantetheine  (cytosol)

5. ATP:pantetheine-4'-phosphate adenylyltransferase, EC 2.7.7.3
   ATP + Phosphopantetheine <-> PPi + Dephospho-CoA  (cytosol)

6. ATP:dephospho-CoA 3'-phosphotransferase, EC 2.7.1.24
   ATP + Dephospho-CoA -> ADP + CoA  (cytosol)

7. ATP:pantothenate 4'-phosphotransferase, EC 2.7.1.33
   ATP + N-Pantothenoylcysteine <-> ADP + (R)-4'-Phosphopantothenoyl-L-cysteine  (cytosol)

8. N-[(R)-4'-Phosphopantothenoyl]-L-cysteine carboxy-lyase, EC 4.1.1.36
   H+ + (R)-4'-Phosphopantothenoyl-L-cysteine -> CO2 + Phosphopantetheine  (cytosol)

9. CoA:apo-[acyl-carrier-protein] pantetheinephosphotransferase, EC 2.7.8.7
   CoA + apo-ACP -> Adenosine 3-5-bisphosphate + ACP  (cytosol)

10. ATP:pantothenate 4'-phosphotransferase, EC 2.7.1.33
   ATP + PAN -> ADP + 4-phosphopantothenate  (cytosol)

11. phosphopantothenate-cysteine ligase, EC 6.3.2.5
   CTP + L-Cysteine + 4-phosphopantothenate -> PPi + CMP + (R)-4'-Phosphopantothenoyl-L-cysteine  (cytosol)

Subsystem: Pantothenate and CoA biosynthesis